Pyridoxine 5'-phosphate biosynthesis in Mucilaginibacter gossypiicola

Class: Cofactor biosynthesis. Proteins placed by automatic annotation (unreviewed entries).

Sub-pathway: pyridoxine 5'-phosphate from D-erythrose 4-phosphate
Step 3 of 5: phosphoserine transaminase (EC 2.6.1.52). Genes: serC (SAMN05192574_104604, A0A1H8KGD0)
  O-phospho-L-serine + 2-oxoglutarate = 3-phosphooxypyruvate + L-glutamate [RHEA:14329]
  4-(phosphooxy)-L-threonine + 2-oxoglutarate = (R)-3-hydroxy-2-oxo-4-phosphooxybutanoate + L-glutamate [RHEA:16573]
Step 5 of 5: pyridoxine 5'-phosphate synthase (EC 2.6.99.2). Genes: pdxJ (SAMN05192574_11666, A0A1H8TNB9)
  3-amino-2-oxopropyl phosphate + 1-deoxy-D-xylulose 5-phosphate = pyridoxine 5'-phosphate + phosphate + 2 H2O + H(+) [RHEA:15265]
